Organism: Rosa chinensis
Source: RchinensisCyc enzyme list, placed on PMN pathways by enzyme name (computationally predicted pathway/genome database)

Steps:
1. L-serine <=> D-serine (EC 5.1.1.10, 5.1.1.18)
   enzyme: serine racemase, encoded by RcHm_v2.0_Chr7g0198231

Genes (1): RcHm_v2.0_Chr7g0198231

This is the pathway serine racemization

Identifier: PWY-8140
Pathway class: Other Amino Acid Biosynthesis
Evidence in the reference record: experimental
